# Protein modification > glycosylation > N-linked glycosylation > complex N-glycan maturation > N-acetylglucosamine transferase (GnT-I)

Organism: Zostera marina
Source: MapMan bin assignment (PLAZA 5.0)

Genes assigned to this bin (2):
- Zosma03g35290
- Zosma03g35300

Identifier: 18.1.1.6.5
Parent bin: Protein modification > glycosylation > N-linked glycosylation > complex N-glycan maturation
